GMP biosynthesis in Pseudonocardia kunmingensis

Class: Purine metabolism. Proteins placed by automatic annotation (unreviewed entries).

Sub-pathway: GMP from XMP (L-Gln route)
Step 1 of 1: GMP synthase (glutamine-hydrolyzing) (EC 6.3.5.2). Genes: guaA (FB558_2134, A0A543E181)
  XMP + L-glutamine + ATP + H2O = GMP + L-glutamate + AMP + diphosphate + 2 H(+) [RHEA:11680]
